Vibrio_splendidus_S51_bc46__testmultiplegenomes_RAST_fbamodel_SEED_model (TheMEMOLab/SalmonMicrobialGenomeAtlas_SMGA): superpathway of chorismate metabolism
Organism: Vibrio splendidus
5 reactions and 5 genes.
The model file names no subsystems; reactions are grouped by the subsystem or pathway that their identifiers have in BiGG, VMH, KEGG or MetaCyc, so a group may be only a fragment of its pathway.

1. 1,4-dihydroxy-2-naphthoate octaprenyltransferase, EC 2.5.1.74
   1-4-Dihydroxy-2-naphthoate + Farnesylfarnesylgeraniol -> CO2 + PPi + 2-Demethylmenaquinol 8  (cytosol_0)
   Genes: Vibrio_splendidus_S51_bc46__testmultiplegenomes.RAST.CDS.2950

2. S-adenosylmethione:2-demthylmenaquinole methyltransferase (menaquinone 8), EC 2.1.1.163
   S-Adenosyl-L-methionine + 2-Demethylmenaquinol 8 <-> S-Adenosyl-homocysteine + H+ + Menaquinol 8  (cytosol_0)
   Genes: Vibrio_splendidus_S51_bc46__testmultiplegenomes.RAST.CDS.61

3. 5 demethylubiquinone 8 methyltransferase, EC 2.1.1.64
   S-Adenosyl-L-methionine + 2-Octaprenyl-3-methyl-5-hydroxy-6-methoxy-1,4-benzoquinol <-> S-Adenosyl-homocysteine + H+ + Ubiquinol-8  (cytosol_0)
   Genes: Vibrio_splendidus_S51_bc46__testmultiplegenomes.RAST.CDS.1963

4. 2-Octaprenyl-6-methoxy-benzoquinol methylase, EC 2.1.1.201
   S-Adenosyl-L-methionine + 2-Octaprenyl-6-methoxy-1,4-benzoquinol <-> S-Adenosyl-homocysteine + H+ + 2-Octaprenyl3-methyl-6-methoxy- 1,4-benzoquinol  (cytosol_0)
   Genes: Vibrio_splendidus_S51_bc46__testmultiplegenomes.RAST.CDS.61

5. GTP 7,8-8,9-dihydrolase, EC 3.5.4.16
   H2O + GTP -> Formate + H+ + 7,8-Dihydroneopterin 3'-triphosphate  (cytosol_0)
   Genes: Vibrio_splendidus_S51_bc46__testmultiplegenomes.RAST.CDS.4791 or Vibrio_splendidus_S51_bc46__testmultiplegenomes.RAST.CDS.1299